Integrated stress response (ISR) signaling pathway - Candidatus Methylopumilus universalis
KEGG pathway muv04156
Organism: Candidatus Methylopumilus universalis (Prokaryotes > Bacteria > Betaproteobacteria > Methylopumilus)
Projected from a reference pathway through KEGG orthologs, so not all of it need apply to this organism.
Only part of this genome's gene assignments is listed here.
Class: Cellular Processes > Cell growth and death

Genes
  dnaK (FIT94_04820): molecular chaperone DnaK [K04043]
  groL (FIT94_01245): chaperonin GroEL [K04077; EC 5.6.1.7]
  htpG (FIT94_04460): molecular chaperone HtpG [K04079]
